NAD metabolism in Dakarella massiliensis ND3
Subsystem of AGORA2 Dakarella massiliensis ND3, a genome-scale metabolic model of Dakarella massiliensis ND3, version 2.01. It holds 11 reactions and 7 genes.

- ATP + Nicotinamide adenine dinucleotide → ADP + proton + Nicotinamide adenine dinucleotide phosphate in the cytosol. NAD Kinase (EC 2.7.1.23), encoded by BN1936_RS03545.
- dTTP + Nicotinamide adenine dinucleotide → dTDP + proton + Nicotinamide adenine dinucleotide phosphate in the cytosol. NAD kinase (dTTP) (EC 2.7.1.23), encoded by BN1936_RS03545.
- hydrogenphosphate + N-Ribosylnicotinamide ⇌ proton + Nicotinamide + alpha-D-Ribose 1-phosphate in the cytosol. Purine-Nucleoside Phosphorylase (EC 2.4.2.-, 2.4.2.1), encoded by BN1936_RS02745.
- Water + Nicotinamide → Nicotinate + Ammonium in the cytosol. nicotinamidase (EC 3.5.1.19), encoded by BN1936_RS01050.
- proton + Nicotinate + 5-Phospho-alpha-D-ribose 1-diphosphate → Nicotinate D-ribonucleotide + Diphosphate in the cytosol. NAPRTase (EC 2.4.2.11), encoded by BN1936_RS09690.
- ATP + proton + Nicotinate D-ribonucleotide → Deamino-NAD+ + Diphosphate in the cytosol. Nicotinate-Nucleotide Adenylyltransferase (EC 2.7.7.1, 2.7.7.18), encoded by BN1936_RS03345.
- ATP + Deamino-NAD+ + Ammonium → AMP + proton + Nicotinamide adenine dinucleotide + Diphosphate in the cytosol. NAD synthase (nh3) (EC 6.3.1.5, 6.3.5.1), encoded by BN1936_RS00090.
- ATP + Deamino-NAD+ + L-glutamine + Water → AMP + L-glutamate + proton + Nicotinamide adenine dinucleotide + Diphosphate in the cytosol. NAD Synthase (Glutamine-Hydrolysing) (EC 6.3.5.1), encoded by BN1936_RS00090.
- 5,6-Dimethylbenzimidazole + Nicotinate D-ribonucleotide → N1-(5-Phospho-alpha-D-ribosyl)-5,6-dimethylbenzimidazole + proton + Nicotinate in the cytosol. Nicotinate-nucleotide dimethylbenzimidazole phosphoribosyltransferase (EC 2.4.2.21), no gene assigned.
- proton + Nicotinate + alpha-D-Ribose 1-phosphate ⇌ Nicotinate D-ribonucleoside + hydrogenphosphate in the cytosol. nucleotide phosphatase (EC 2.4.2.1), encoded by BN1936_RS02745.
- Water + Nicotinate D-ribonucleotide → Nicotinate D-ribonucleoside + hydrogenphosphate in the cytosol. Nicotinate D-Ribonucleotide Phosphohydrolase (EC 3.1.3.-, 3.1.3.5), encoded by BN1936_RS02325.